A KEGG organism pathway
Organism: Phaenicophaeus curvirostris (chestnut-breasted malkoha) (Eukaryotes > Animals > Birds > other Neoaves)
Projected from a reference pathway through KEGG orthologs, so not all of it need apply to this organism.
Only part of this genome's gene assignments is listed here.

Reactions
* L-Selenocysteine => L-Alanine + Hydrogen selenide. L-Selenocysteine + Reduced acceptor <=> Hydrogen selenide + L-Alanine + Acceptor (R03599, EC 4.4.1.16). Catalysed by selenocysteine lyase: SCLY (138724448).
* Hydrogen selenide => Selenophosphoric acid. ATP + Hydrogen selenide + H2O <=> AMP + Selenophosphoric acid + Orthophosphate (R03595, EC 2.7.9.3). Catalysed by selenide, water dikinase: SEPHS1 (138726628).
* O-Phosphoseryl-tRNA(Sec) + Selenophosphoric acid => L-Selenocysteinyl-tRNA(Sec). O-Phosphoseryl-tRNA(Sec) + Selenophosphoric acid + H2O <=> L-Selenocysteinyl-tRNA(Sec) + 2 Orthophosphate (R08224, EC 2.9.1.2). Catalysed by O-phospho-L-seryl-tRNASec:L-selenocysteinyl-tRNA synthase: SEPSECS (138720230).
* Se-Methyl-L-selenocysteine => Methaneselenol. Se-Methyl-L-selenocysteine + H2O <=> Pyruvate + Ammonia + Methaneselenol (R09366, EC 4.4.1.13). Catalysed by kynurenine---oxoglutarate transaminase / cysteine-S-conjugate beta-lyase / glutamine---phenylpyruvate transaminase: KYAT3 (138723596), KYAT1 (138729327).
* Se-Methyl-L-selenocysteine => Methylselenopyruvate. Se-Methyl-L-selenocysteine + 4-Methylthio-2-oxobutanoic acid <=> Methylselenopyruvate + L-Methionine (R09373, EC 2.6.1.-). Catalysed by kynurenine---oxoglutarate transaminase / cysteine-S-conjugate beta-lyase / glutamine---phenylpyruvate transaminase: KYAT3, KYAT1.
* L-Selenocystathionine => Selenohomocysteine. L-Selenocystathionine + H2O <=> Selenohomocysteine + Ammonia + Pyruvate (R04941, EC 4.4.1.13). Catalysed by kynurenine---oxoglutarate transaminase / cysteine-S-conjugate beta-lyase / glutamine---phenylpyruvate transaminase: KYAT3, KYAT1.
* Selenite => Hydrogen selenide. Hydrogen selenide + 3 NADP+ + 3 H2O <=> Selenite + 3 NADPH + 5 H+ (R03596, EC 1.8.1.9). Catalysed by thioredoxin reductase (NADPH): TXNRD1 (138722027), TXNRD3 (138724995), TXNRD2 (138728070).
* Methylselenic acid => Methaneselenol. 2 NADPH + 2 H+ + Methylselenic acid <=> 2 NADP+ + 2 H2O + Methaneselenol (R09372, EC 1.8.1.9). Catalysed by thioredoxin reductase (NADPH): TXNRD1, TXNRD3, TXNRD2.

Name of this pathway: Selenocompound metabolism - Phaenicophaeus curvirostris (chestnut-breasted malkoha)
KEGG pathway pcur00450
Class: Metabolism > Metabolism of other amino acids
